Lipoprotein biosynthesis (diacylglyceryl transfer) in Jeotgalibacillus malaysiensis

Class: Protein modification. Proteins placed by automatic annotation (unreviewed entries).

Member: phosphatidylglycerol--prolipoprotein diacylglyceryl transferase (EC 2.5.1.145). Genes: lgt (JMA_27740, A0A0B5APR7)
  L-cysteinyl-[prolipoprotein] + a 1,2-diacyl-sn-glycero-3-phospho-(1'-sn-glycerol) = an S-1,2-diacyl-sn-glyceryl-L-cysteinyl-[prolipoprotein] + sn-glycerol 1-phosphate + H(+) [RHEA:56712]
